Organism: Brassica napus
Source: MapMan bin assignment (PLAZA 5.0)

Genes assigned to this bin (2):
- A01p05470
- C01p06070

MapMan bin: Chromatin organisation > histone chaperone activities > HIRA histone chaperone complex > component CABIN1
Identifier: 12.2.3.3
Parent bin: Chromatin organisation > histone chaperone activities > HIRA histone chaperone complex
